pAo_NRRL_35890 (panAsp-GEM): genome-scale metabolic model of Aspergillus oryzae

The model has 1610 reactions, 1433 metabolites and 1224 genes. Metabolites by compartment: cytoplasm 916, mitochondrion 268, extracellular 154, peroxisome 95.

Subsystems (reactions, genes):
- Reactions with no subsystem: 309, 90
- Nucleotide salvage pathway: 59, 18
- Transport, mitochondrial membrane: 56, 8
- Phenylalanine, tyrosine and tryptophan biosynthesis (Aromatic amino acids): 54, 66
- Fatty acid biosynthesis: 54, 16
- Fatty acid metabolism: 54, 23
- Polysaccharide metabolism (Starch, Cellulose, Chitin, and Xylan): 49, 112
- Transport, plasma membrane (Carbohydrates): 48, 8
- Purine Metabolism: 36, 31
- Arginine and proline metabolism: 33, 39
- Valine, leucine and isoleucine metabolism (Branched-chain amino acids): 33, 40
- Pyruvate metabolism: 31, 31
- Glycine, serine and threonine metabolism: 30, 45
- Phospholipid metabolism: 30, 39
- Tricarboxylic acid cycle and glyoxylate/dicarboxylate metabolism: 29, 40
- Pyrimidine metabolism: 28, 25
- Alanine/aspartate and asparagine metabolism: 26, 26
- Folate biosynthesis: 23, 23
- Oxidative phosphorylation: 22, 64
- Transport, plasma membrane (Amino acids): 22, 15
- Glycolysis/gluconeogenesis: 21, 34
- Drain reactions (Amino acids): 20, 0
- Nitrogen metabolism: 19, 19
- Glutamate and glutamine metabolism: 17, 25
- Sphingoglycolipid metabolism: 17, 17
- Glycerolipid Metabolism: 17, 15
- Transport, peroxisomal membrane: 17, 5
- Mannose/Mannitol, Fructose and Sorbose/Sorbitol metabolism: 16, 21
- Steroid biosynthesis: 16, 19
- Porphyrin and Chrophyll metabolism: 16, 17
- Sterigmatocystin/Aflatoxin biosynthesis: 16, 13
- Drain reactions (Acids): 16, 0
- Pentose-phosphate pathway: 15, 20
- L-Arabinose/Arabitol and D-Xylose/D,L-Xylulose/Xylitol metabolism: 15, 23
- Galactose/Galactitol metabolism: 15, 24
- Histidine metabolism: 15, 15
- Transport, plasma membrane (Alcohols and acids): 15, 0
- Methionine metabolism: 14, 20
- Mevalonate pathway: 14, 20
- NAD and NADP Conversion: 13, 12
- Glycerol metabolism: 12, 20
- Propanoate and butanoate metabolism: 11, 9
- Lysine metabolism: 11, 13
- Coenzyme A and pantothenate biosynthesis: 11, 9
- Riboflavin, FMN and FAD metabolism: 11, 12
- Cysteine metabolism: 10, 17
- Vitamin B6 Metabolism: 10, 4
- Ubiquinone biosynthesis: 10, 7
- Transport, plasma membrane (Other compounds): 10, 9
- Inositol phosphate metabolism: 9, 13
- Disaccharide metabolism (Trehalose, Maltose, Lactose): 9, 21
- Glutathione biosynthesis: 9, 22
- Drain reactions (Alcohols): 9, 0
- Thiamine Metabolism: 8, 4
- Biotin Metabolism: 8, 6
- Penincillin biosynthesis: 8, 14
- Drain reactions (Secondary metabolites): 8, 0
- Pentose and glucuronate interconversions: 7, 6
- Beta-alanine metabolism: 7, 6
- Gluconic acid/Gluconate metabolism: 6, 3
- Ethanolamine, choline, phosphocholine metabolism: 6, 4
- Flavonoid Biosynthesis: 6, 9
- Pentaketide melanin biosynthesis (DHN): 6, 0
- Cholesterol Metabolism: 5, 5
- Drain reactions (Biosynthetic precursors): 5, 0
- Sulfur metabolism: 4, 7
- Melanin biosynthesis: 4, 9
- Transport, plasma membrane (Nucleotides): 4, 2
- Uptake reactions (Other): 4, 0
- Exchange and demand reactions: 4, 0
- Glucose conversion: 3, 3
- Taurine and hypotaurine metabolism: 3, 8
- Ergosterol esters metabolism: 3, 1
- Galactonic acid/Galactonate metabolism: 2, 3
- Cyanoamino acid metabolism: 2, 3
- Acyl-ACP formation: 2, 0
- Malate-Aspartate shuttle: 2, 0
- Protein formation: 1, 0
- RNA formation: 1, 0
- DNA formation: 1, 0
- Free fatty acid formation: 1, 0
- Biomass formation: 1, 0
- Amylase formation: 1, 0
- Protein+Amylase production: 1, 0
- Maintenance requirements (non-growth associated): 1, 0
- Glycerol phosphate shuttle: 1, 0
- Carnitine shuttle: 1, 1
- Growth: 1, 0

Biomass reaction Biomass formation: 1.5145 1,3-beta-D-glucan + 49 ATP + 0.40759 chitin + 0.02836 deoxyribonucleic acids + 0.01365 free fatty acids + 0.08952 glycerol + 0.00212 glycogen + 0.21333 D-mannitol + 0.00903 phosphatidylamine + 0.03356 phosphatidylcholines + 0.01468 phosphatidylethanolamines + 3.5008 protein + 0.00564 phosphatidylserine + 0.18259 ribonucleic acids + 0.02617 triglycerides + Cofactor => 49 ADP + biomass + 49 phosphate